Phosphatidylglycerol biosynthesis in Candidatus Thiodiazotropha endolucinida

Class: Phospholipid metabolism. Proteins placed by automatic annotation (unreviewed entries).

Sub-pathway: phosphatidylglycerol from CDP-diacylglycerol
Step 2 of 2: phosphatidylglycerophosphatase (EC 3.1.3.27). Genes: pgpA (CODIS_08100, A0A7Z0VNI4)
  a 1,2-diacyl-sn-glycero-3-phospho-(1'-sn-glycero-3'-phosphate) + H2O = a 1,2-diacyl-sn-glycero-3-phospho-(1'-sn-glycerol) + phosphate [RHEA:33751]
